Phosphatidylinositol signaling pathway in Salmo trutta

Class: Signal transduction. Proteins placed by automatic annotation (unreviewed entries).

Member. Genes: LOC115191775 (A0A673VJN7), LOC115202250 (A0A673YJ56)
  1D-myo-inositol 3,4-bisphosphate + H2O = 1D-myo-inositol 3-phosphate + phosphate [RHEA:43388]
Member. Genes: INPP4A (A0A673XQQ9)
  1D-myo-inositol 3,4-bisphosphate + H2O = 1D-myo-inositol 3-phosphate + phosphate [RHEA:43388]
  1D-myo-inositol 1,3,4-trisphosphate + H2O = 1D-myo-inositol 1,3-bisphosphate + phosphate [RHEA:43392]
Member. Genes: INPP4A (A0A673XPS0)
  1D-myo-inositol 1,3,4-trisphosphate + H2O = 1D-myo-inositol 1,3-bisphosphate + phosphate [RHEA:43392]
  1D-myo-inositol 3,4-bisphosphate + H2O = 1D-myo-inositol 3-phosphate + phosphate [RHEA:43388]
Other members. Genes: INPP4A (A0A673YGB2)
